TRNA-queuosine biosynthesis in Bifidobacterium platyrrhinorum

Class: tRNA modification. Proteins placed by automatic annotation (unreviewed entries).

Member: tRNA-guanosine(34) preQ1 transglycosylase (EC 2.4.2.29). Genes: tgt (GFD21_09940, A0A6L9STY6)
  7-aminomethyl-7-carbaguanine + guanosine(34) in tRNA = 7-aminomethyl-7-carbaguanosine(34) in tRNA + guanine [RHEA:24104]
